EMBL GEMs Lactobacillus brantae DSM 23927: Methionine Metabolism
Organism: Lactobacillus brantae DSM 23927
18 reactions and 4 genes.
The model file names no subsystems; reactions are grouped by the subsystem or pathway that their identifiers have in BiGG, VMH, KEGG or MetaCyc, so a group may be only a fragment of its pathway.

1. Homoserine O trans acetylase, EC 2.3.1.31
   Acetyl-CoA + L-Homoserine ⇌ CoA + O Acetyl L homoserine  (cytosol)

2. O acetylhomoserine  thiol  lyase, EC 2.5.1.49
   Hydrogen sulfide + O Acetyl L homoserine → Acetate + H+ + L-Homocysteine  (cytosol)
   Genes: WP_057894599.1

3. Adenosylhomocysteinase, EC 3.3.1.1
   S-Adenosyl-L-homocysteine + H2O ⇌ Adenosine + L-Homocysteine  (cytosol)

4. Homocysteine S-methyltransferase, EC 2.1.1.10
   S-Adenosyl-L-methionine + L-Homocysteine → S-Adenosyl-L-homocysteine + H+ + L-Methionine  (cytosol)

5. Cytosine 5 methyltransferase, EC 2.1.1.37
   S-Adenosyl-L-methionine + Cytosine ⇌ S-Adenosyl-L-homocysteine + H+ + 5-Methylcytosine  (cytosol)

6. Methionine adenosyltransferase, EC 2.5.1.6
   ATP + H2O + L-Methionine → S-Adenosyl-L-methionine + Phosphate + Diphosphate  (cytosol)
   Genes: WP_057893337.1

7. Methionine g lyase, EC 4.4.1.11
   H2O + L-Methionine → 2-Oxobutanoate + Ammonium + Methanethiol  (cytosol)
   Genes: WP_057893846.1

8. Methionine oxidation (spontaneous)
   Hydrogen peroxide + L-Methionine → H2O + L-Methionine Sulfoxide  (cytosol)
   Genes: none (spontaneous)

9. L-methionine-S-oxide reductase, EC 1.8.4.14
   L-Methionine Sulfoxide + Reduced thioredoxin → H2O + L-Methionine + Oxidized thioredoxin  (cytosol)
   Genes: WP_057893728.1

10. Methionine oxidation 2 (spontaneous)
   Hydrogen peroxide + L-Methionine → H2O + L-methionine-R-sulfoxide  (cytosol)
   Genes: none (spontaneous)

11. L-methionine-R-sulfoxide reductase, EC 1.8.4.14
   L-methionine-R-sulfoxide + Reduced thioredoxin → H2O + L-Methionine + Oxidized thioredoxin  (cytosol)
   Genes: WP_057893728.1

12. Metb1, EC 2.5.1.48
   L-Cysteine + O Acetyl L homoserine → Acetate + L-Cystathionine + H+  (cytosol)
   Genes: WP_057894599.1

13. Cystathionine g lyase, EC 4.4.1.1
   L-Cystathionine + H2O → 2-Oxobutanoate + L-Cysteine + Ammonium  (cytosol)
   Genes: WP_057894599.1

14. O-succinylhomoserine lyase (L-cysteine), EC 2.5.1.48
   L-Cysteine + O-Succinyl-L-homoserine → L-Cystathionine + H+ + Succinate  (cytosol)
   Genes: WP_057894599.1

15. Cystathionine b-lyase, EC 4.4.1.8
   L-Cystathionine + H2O → L-Homocysteine + Ammonium + Pyruvate  (cytosol)

16. Homoserine O-succinyltransferase, EC 2.3.1.46
   L-Homoserine + Succinyl-CoA → CoA + O-Succinyl-L-homoserine  (cytosol)

17. O-succinylhomoserine lyase (H2S), EC 2.5.1.48
   Hydrogen sulfide + O-Succinyl-L-homoserine → H+ + L-Homocysteine + Succinate  (cytosol)
   Genes: WP_057894599.1

18. O succinylhomoserine lyase  elimination   reversible, EC 4.2.99.9
   H2O + O-Succinyl-L-homoserine → 2-Oxobutanoate + H+ + Ammonium + Succinate  (cytosol)
   Genes: WP_057894599.1

Genes: WP_057894599.1, WP_057893337.1, WP_057893846.1, WP_057893728.1